UDP-N-acetyl-alpha-D-glucosamine biosynthesis in Mangrovihabitans endophyticus

Class: Nucleotide-sugar biosynthesis. Proteins placed by automatic annotation (unreviewed entries).

Sub-pathway: UDP-N-acetyl-alpha-D-glucosamine from N-acetyl-alpha-D-glucosamine 1-phosphate
Step 1 of 1: UDP-N-acetylglucosamine diphosphorylase (EC 2.7.7.23); glucosamine-1-phosphate N-acetyltransferase (EC 2.3.1.157). Genes: glmU (GCM10012284_17610, A0A8J3BZA3)
  N-acetyl-alpha-D-glucosamine 1-phosphate + UTP + H(+) = UDP-N-acetyl-alpha-D-glucosamine + diphosphate [RHEA:13509]
  alpha-D-glucosamine 1-phosphate + acetyl-CoA = N-acetyl-alpha-D-glucosamine 1-phosphate + CoA + H(+) [RHEA:13725]
